Mitosis

Organism: Saccharum spontaneum
Source: Plant Reactome R-SSP-9640713; GO: mitotic cell cycle (GO:0000278)

Inferred computationally, by protein orthology, from the curated rice pathway; names of forms and residue numbers follow that pathway's proteins.

Part of: Cell cycle
Contains the pathways:
- G1 phase (followed by: G1/S transition)
- G1/S transition (followed by: S phase)
- S phase

Participating genes (sub-pathways included) (110): Sspon.01G0001720-1A, Sspon.01G0001720-2B, Sspon.01G0002200-1A, Sspon.01G0002200-2B, Sspon.01G0002200-3C, Sspon.01G0004180-1A, Sspon.01G0006260-1A, Sspon.01G0006260-1P, Sspon.01G0006260-2P, Sspon.01G0019200-1A, Sspon.01G0019200-1T, Sspon.01G0019200-3C, Sspon.01G0019200-4D, Sspon.01G0019980-1A, Sspon.01G0019980-2B, Sspon.01G0020010-2B, Sspon.01G0027800-2C, Sspon.01G0030130-1A, Sspon.01G0035430-1B, Sspon.01G0035430-1P, Sspon.01G0035430-2C, Sspon.01G0035430-3D, Sspon.01G0046710-1B, Sspon.01G0049740-1P, Sspon.02G0009040-1A, Sspon.02G0012880-1A, Sspon.02G0012880-3D, Sspon.02G0015340-1A, Sspon.02G0015340-2B, Sspon.02G0015340-3C, Sspon.02G0015340-4D, Sspon.02G0018110-1A, Sspon.02G0018110-2B, Sspon.02G0018110-3C, Sspon.02G0028590-2C, Sspon.02G0028880-2C, Sspon.02G0031550-1A, Sspon.02G0031550-2B, Sspon.02G0031550-3C, Sspon.02G0049040-1C, Sspon.02G0049040-2D, Sspon.02G0055420-1D, Sspon.03G0002350-1T, Sspon.03G0002350-2C, Sspon.03G0013580-1A, Sspon.03G0015580-2B, Sspon.03G0023470-1A, Sspon.03G0023470-3C, Sspon.03G0029190-1B, Sspon.04G0001130-3D, Sspon.04G0002410-1A, Sspon.04G0002410-2C, Sspon.04G0002760-2D, Sspon.04G0019830-1A, Sspon.04G0019830-4D, Sspon.04G0021530-1B, Sspon.04G0021530-2C, Sspon.04G0026270-1B, Sspon.04G0028780-1B, Sspon.05G0000540-2D, Sspon.05G0004460-2B, Sspon.05G0005050-1A, Sspon.05G0005050-2B, Sspon.05G0010960-1A, Sspon.05G0010960-3C, Sspon.05G0012920-1A, Sspon.05G0017690-1A, Sspon.05G0017690-2B, Sspon.05G0017690-3C, Sspon.05G0017770-1A, Sspon.05G0017780-2B, Sspon.05G0033520-1C, Sspon.06G0003160-2D, Sspon.06G0004740-4D, Sspon.06G0014090-1A, Sspon.06G0014860-2B, Sspon.06G0015700-2B, Sspon.06G0020140-1B, Sspon.06G0020140-2C, Sspon.06G0021340-1B, Sspon.06G0021340-2C, Sspon.06G0021340-3D, Sspon.06G0026200-1B, Sspon.06G0033040-1D, Sspon.07G0005770-1A, Sspon.07G0006640-1A, Sspon.07G0006640-2B, Sspon.07G0008640-3D, Sspon.07G0009750-1A, Sspon.07G0009750-2D, Sspon.07G0010760-1A, Sspon.07G0010760-2B, Sspon.07G0010760-3C, Sspon.07G0013500-2D, Sspon.07G0018820-1A, Sspon.07G0018820-2B, Sspon.07G0018820-3C, Sspon.07G0019490-1A, Sspon.07G0020910-1A, Sspon.07G0022340-1B, Sspon.07G0022340-2D, Sspon.07G0026540-1P, Sspon.07G0028550-1P, Sspon.08G0010700-1A, Sspon.08G0010700-1P, Sspon.08G0010700-2B, Sspon.08G0012700-2B, Sspon.08G0012700-4D, Sspon.08G0015060-1A, Sspon.08G0015060-2B